Gut microbiome atlas model msp_0095: Benzoate degradation
Organism: unclassified Ruminococcaceae (metagenomic species pangenome msp_0095)
5 reactions.
The model file names no subsystems; reactions are grouped by the subsystem or pathway that their identifiers have in BiGG, VMH, KEGG or MetaCyc, so a group may be only a fragment of its pathway.

- NADPH + H+ + Acetoacetyl-CoA -> NADP + (S)-3-Hydroxybutyryl-CoA in the cytosol. (S)-3-Hydroxybutanoyl-CoA:NADP+ oxidoreductase (EC 1.1.1.157), no gene assigned.
- H+ + 4-Oxalocrotonate <-> CO2 + Oxopent-4-enoate in the cytosol. 4-Oxalocrotonate carboxy-lyase (EC 4.1.1.77), no gene assigned.
- H+ + 4-Carboxymuconolactone <-> CO2 + 3-oxoadipate-enol-lactone in the cytosol. 4-Carboxymuconolactone carboxy-lyase (EC 4.1.1.44), no gene assigned.
- H2O + 3-oxoadipate-enol-lactone -> H+ + 3-Oxoadipate in the cytosol. 4-Carboxymethylbut-3-en-4-olide enol-lactonohydrolase (EC 3.1.1.24), no gene assigned.
- NADH + H+ + 3-Ketopimelyl-CoA -> NAD + 3-Hydroxypimelyl-CoA in the cytosol. 3-hydroxypimeloyl-CoA:NAD+ oxidoreductase (EC 1.1.1.259), no gene assigned.